# Penicillin and cephalosporin biosynthesis - Neopusillimonas aestuarii
KEGG pathway pud00311
Organism: Neopusillimonas aestuarii (Prokaryotes > Bacteria > Betaproteobacteria > Neopusillimonas)
Projected from a reference pathway through KEGG orthologs, so not all of it need apply to this organism.
Only part of this genome's gene assignments is listed here.
Class: Metabolism > Biosynthesis of other secondary metabolites

## Reactions
* Penicillin => Penicilloic acid. Penicillin + H2O <=> Penicilloic acid (R06363, EC 3.5.2.6). Catalysed by beta-lactamase class A: G9Q38_12540.
